Pathway: Peroxisome - Streptococcus suis D12 (serotype 9)
KEGG pathway ssk04146
Organism: Streptococcus suis D12 (serotype 9) (Prokaryotes > Bacteria > Bacilli > Streptococcus)
The steps and any description are KEGG's general ones. This genome's genes are matched to them by orthology.
Class: Cellular Processes > Transport and catabolism

Peroxisomes are essential organelles that play a key role in redox signalling and lipid homeostasis. They contribute to many crucial metabolic processes such as fatty acid oxidation, biosynthesis of ether lipids and free radical detoxification. The biogenesis of peroxisomes starts with the early peroxins PEX3, PEX16 and PEX19 and proceeds via several steps. The import of membrane proteins into peroxisomes needs PEX19 for recognition, targeting and insertion via docking at PEX3. Matrix proteins in the cytosol are recognized by peroxisomal targeting signals (PTS) and transported to the docking complex at the peroxisomal membrane. Peroxisomes' deficiencies lead to severe and often fatal inherited peroxisomal disorders (PD). PDs are usually classified in two groups. The first group is disorders of peroxisome biogenesis which include Zellweger syndrome, and the second group is single peroxisomal enzyme deficiencies.

[Genes]
- SSUD12_0267: mevalonate kinase [K00869; EC 2.7.1.36]
- icd (SSUD12_0732): isocitrate dehydrogenase [K00031; EC 1.1.1.42]
- SSUD12_1496: manganese-dependent superoxide dismutase [K04564; EC 1.15.1.1]
